Organism: Amycolatopsis rifamycinica. Proteins placed by automatic annotation (unreviewed entries).

Member: tRNA (guanine(46)-N(7))-methyltransferase (EC 2.1.1.33). Genes: trmB (DV20_34110, A0A066TRP5)
  guanosine(46) in tRNA + S-adenosyl-L-methionine = N(7)-methylguanosine(46) in tRNA + S-adenosyl-L-homocysteine [RHEA:42708]

Pathway: N(7)-methylguanine-tRNA biosynthesis (trna modification) in Amycolatopsis rifamycinica.
